ccn3
Organism: Xenopus tropicalis

Receptors in cell-cell communication lists:
- itga5: listed by ConnectomeDB2025; inferred from the human pair; PMID 12695522
- itga6: listed by ConnectomeDB2025; inferred from the human pair; PMID 12695522
- itgav: listed by ConnectomeDB2025; inferred from the human pair; PMID 12695522
- itgb1: listed by ConnectomeDB2025; inferred from the human pair; PMID 12695522
- itgb3: listed by ConnectomeDB2025; inferred from the human pair; PMID 12695522
- notch1 (Neurogenic locus notch homolog protein 1): listed by ConnectomeDB2025; inferred from the human pair; PMID 12050162, 24308033